Organism: Selenomonas ruminantium sub lactilytica TAM6421, genome GCF_000284095.1 (Negativicutes); 4 of 8 orthologous groups of one pathway present.

- PlsC, 1-acyl-sn-glycerol-3-phosphate acyltransferase (COG0204; EC 2.3.1.51): SELR_RS09850 (WP_014425078.1, 199 aa)
  a 1-acyl-sn-glycero-3-phosphate + an acyl-CoA = a 1,2-diacyl-sn-glycero-3-phosphate + CoA
- CdsA, CDP-diglyceride synthetase (COG0575; EC 2.7.7.41): SELR_RS03140 (WP_014423753.1, 275 aa)
  a 1,2-diacyl-sn-glycero-3-phosphate + CTP + H(+) = a CDP-1,2-diacyl-sn-glycerol + diphosphate
- Psd, Phosphatidylserine decarboxylase (COG0688; EC 4.1.1.65): SELR_RS10620 (WP_014425230.1, 210 aa)
  a 1,2-diacyl-sn-glycero-3-phospho-L-serine + H(+) = a 1,2-diacyl-sn-glycero-3-phosphoethanolamine + CO2
- PgpB, Membrane-associated phospholipid phosphatase (COG0671; EC 3.1.3.27): SELR_RS15765 (WP_014431038.1, 171 aa)
  a 1,2-diacyl-sn-glycero-3-phospho-(1'-sn-glycero-3'-phosphate) + H2O = a 1,2-diacyl-sn-glycero-3-phospho-(1'-sn-glycerol) + phosphate
Not found in this genome: PlsB (COG2937), Cls (COG1502), PgsA (COG0558), PgpA (COG1267)

Pathway or system: Phospholipid biosynthesis.
